# External stimuli response > pathogen > defense mechanisms > WRKY33-dependent plant immunity

Organism: Phyllostachys edulis
Source: MapMan bin assignment (PLAZA 5.0)

External stimuli response > pathogen > defense mechanisms > WRKY33-dependent plant immunity > transcription factor (WRKY33) (6):
PH02Gene19213, PH02Gene03660, PH02Gene25907, PH02Gene17280, PH02Gene34291, PH02Gene48110

External stimuli response > pathogen > defense mechanisms > WRKY33-dependent plant immunity > WRKY33-activating protein (SIB) (6):
PH02Gene02375 PH02Gene04517 PH02Gene05592 PH02Gene07817 PH02Gene07818 PH02Gene37917

Identifier: 26.9.3.3
Parent bin: External stimuli response > pathogen > defense mechanisms
Child terms with annotated genes: External stimuli response > pathogen > defense mechanisms > WRKY33-dependent plant immunity > transcription factor (WRKY33) (6); External stimuli response > pathogen > defense mechanisms > WRKY33-dependent plant immunity > WRKY33-activating protein (SIB) (6)
